Mannose type O-glycan biosynthesis - Drosophila grimshawi
KEGG pathway dgr00515
Organism: Drosophila grimshawi (Eukaryotes > Animals > Insects > Diptera)
The steps and any description are KEGG's general ones. This genome's genes are matched to them by orthology.
Class: Metabolism > Glycan biosynthesis and metabolism

[Reactions]
  Dolichyl phosphate D-mannose + [Protein]-L-serine => (Man)1 (Ser/Thr)1. Dolichyl phosphate D-mannose + [Protein]-L-serine <=> Dolichyl phosphate + G13027 (R07620, EC 2.4.1.109). Catalysed by dolichyl-phosphate-mannose-protein mannosyltransferase: rt (6558358), twisted (6569487).
  (GalNAc)1 (GlcNAc)1 (Man)1 (Rib-ol)1 (P)2 (Ser/Thr)1 => (GalNAc)1 (GlcNAc)1 (Man)1 (Rib-ol)2 (P)3 (Ser/Thr)1. G13093 + CDP-ribitol <=> G13094 + CMP (R12295, EC 2.7.8.-). Catalysed by fukutin-related protein: 6560327.
  (GalNAc)1 (GlcNAc)1 (Man)1 (Rib-ol)2 (Xyl)1 (P)3 (Ser/Thr)1 => (GalNAc)1 (GlcA)1 (GlcNAc)1 (Man)1 (Rib-ol)2 (Xyl)1 (P)3 (Ser/Thr)1. G13095 + UDP-D-glucuronate <=> G13096 + UDP (R12296, EC 2.4.1.-). Catalysed by beta-1,4-glucuronyltransferase 1: 6559354.
